A KEGG organism pathway
Organism: Homalodisca vitripennis (glassy-winged sharpshooter) (Eukaryotes > Animals > Insects > other Insecta)
Projected from a reference pathway through KEGG orthologs, so not all of it need apply to this organism.

Interactions and regulation (reference wiring, genes placed by orthology):
  ds indirectly activates the complex of kibra + Mer.
  ft indirectly activates the complex of kibra + Mer.
  kibra indirectly activates the complex of 124372816 [SAV1] + hpo.
  Rassf inhibits hpo.
  hpo activates wts and mats by phosphorylation.
  wts inhibits yki by phosphorylation.
  jub inhibits 124372816 [SAV1] and wts.
  yki binds scalloped.
  ds indirectly activates the complex of kibra + Mer.
  ft indirectly activates the complex of kibra + Mer.
  kibra indirectly activates the complex of 124372816 [SAV1] + hpo.
  wts inhibits yki.

Genes:
  ds (124357241): protein dachsous [K16507]
  ft (124356560): LOW QUALITY PROTEIN: cadherin-related tumor suppressor [K16669]
  Mer (124360587): LOW QUALITY PROTEIN: merlin [K16684]
  kibra (124357776): protein kibra [K16685]
  hpo (124363259): serine/threonine-protein kinase 3 isoform X1 [K04412]
  124372816: protein salvador homolog 1-like [K16686]
  wts (124362875): serine/threonine-protein kinase Warts [K08791; EC 2.7.11.1]
  mats (124363111): MOB kinase activator 1B [K06685]
  jub (124364796): LIM domain-containing protein jub [K16682]
  yki (124362481): LOW QUALITY PROTEIN: transcriptional coactivator YAP1 [K16687]
  scalloped (124357424): transcriptional enhancer factor TEF-1 isoform X1 [K09448]
  Rassf (124359227): uncharacterized protein LOC124359227 [K09851]

This pathway is Hippo signaling pathway - multiple species - Homalodisca vitripennis (glassy-winged sharpshooter).
KEGG pathway hvi04392
Class: Environmental Information Processing > Signal transduction

Hippo signaling pathways control diverse aspects of cell proliferation, survival, and morphogenesis in eukaryotes. The core organization of these networks is conserved over a billion years of evolution, with related forms described in animals and fungi. In Drosophila and mammals, Hippo/MST co-operate with Mats/Mob1 and Salvador/WW45 to activate Warts/LATS, which negatively regulates Yorkie/YAP. Yorkie/YAP interact with Scalloped/TEAD to promote gene transcriptions and control organ size through the balance between cell proliferation and apoptosis. In C. elegans, WTS-1 YAP-1 EGL-44 axis is conserved and regulates thermotolerance and healthy lifespan. In S. cerevisiae, the LATS-related Dbf2 or Dbf20 kinase in complex with Mob1 controls mitotic exit and cytokinesis, and the Hippo/MST family of kinases, STE-20, modulates Tec1, the putative yeast TEAD ortholog.
